# Chromatin organisation > nucleosome remodeling > ISWI chromatin remodeling complexes > ISWI-CDM complex

Organism: Trifolium pratense
Source: MapMan bin assignment (PLAZA 5.0)

Chromatin organisation > nucleosome remodeling > ISWI chromatin remodeling complexes > ISWI-CDM complex > component DDP (3):
TPR.G20749 TPR.G22567 TPR.G32362

Chromatin organisation > nucleosome remodeling > ISWI chromatin remodeling complexes > ISWI-CDM complex > component MSI3 (1):
TPR.G39195

Identifier: 12.4.2.2
Parent bin: Chromatin organisation > nucleosome remodeling > ISWI chromatin remodeling complexes
Child terms with annotated genes: Chromatin organisation > nucleosome remodeling > ISWI chromatin remodeling complexes > ISWI-CDM complex > component DDP (3); Chromatin organisation > nucleosome remodeling > ISWI chromatin remodeling complexes > ISWI-CDM complex > component MSI3 (1)
